Membrane bioenergetics in Pseudohongiella spirulinae KCTC 32221
Subsystem of EMBL GEMs Pseudohongiella spirulinae KCTC 32221, a genome-scale metabolic model of Pseudohongiella spirulinae KCTC 32221. It holds 3 reactions and 2 genes.
The model file names no subsystems; reactions are grouped by the subsystem or pathway that their identifiers have in BiGG, VMH, KEGG or MetaCyc, so a group may be only a fragment of its pathway.

1. FMN reductase  NADPH dependent
   FMN + H+ + NADPH -> NADP+ + Flavin mononucleotide reduced  (cytosol)
   Genes: WP_058022197.1

2. Menauinol oxidase  72 protons
   4 H+ [cytosol] + 0.5 O2 [cytosol] + Menaquinol 7 [cytosol] -> H2O [cytosol] + 4 H+ [extracellular space] + Menaquinone 7 [cytosol]

3. NADH dehydrogenase  Menaquinone 7  no proton
   H+ + NADH + Menaquinone 7 -> NAD+ + Menaquinol 7  (cytosol)
   Genes: WP_058023136.1